MapMan bin: Protein homeostasis > ubiquitin-proteasome system > membrane-associated protein degradation > chloroplast-associated protein degradation (CHLORAD) > protein retrotranslocase (SP2)
Species: Malus domestica
Database: MapMan bin assignment (PLAZA 5.0)
Identifier: 19.2.4.3.2
Parent bin: Protein homeostasis > ubiquitin-proteasome system > membrane-associated protein degradation > chloroplast-associated protein degradation (CHLORAD)

Genes assigned to this bin (1):
- MD11G1174200
